Organism: Isoptericola dokdonensis DS-3. Proteins placed by automatic annotation (unreviewed entries).

Sub-pathway: formate from pyruvate
Step 1 of 1: formate C-acetyltransferase (EC 2.3.1.54). Genes: pflB (I598_0452, A0A168EHU4)
  formate + acetyl-CoA = pyruvate + CoA [RHEA:11844]

Pathway: pyruvate fermentation (fermentation) in Isoptericola dokdonensis DS-3.
